D-glucarate degradation in Rugamonas aquatica

Class: Carbohydrate acid metabolism. Proteins placed by automatic annotation (unreviewed entries).

Sub-pathway: 2,5-dioxopentanoate from D-glucarate
Step 1 of 2: glucarate dehydratase (EC 4.2.1.40). Genes: gudD (GEV02_27715, A0A6A7NA28)
  D-glucarate = 5-dehydro-4-deoxy-D-glucarate + H2O [RHEA:14573]
Step 2 of 2: 5-dehydro-4-deoxyglucarate dehydratase (EC 4.2.1.41). Genes: kdgD (GEV02_04395, A0A6A7MXB5)
  5-dehydro-4-deoxy-D-glucarate + H(+) = 2,5-dioxopentanoate + CO2 + H2O [RHEA:24608]
